Glutathione metabolism in Maribacter litoralis

Class: Sulfur metabolism. Proteins placed by automatic annotation (unreviewed entries).

Member: gamma-glutamyltransferase (EC 2.3.2.2); glutathione gamma-glutamate hydrolase (EC 3.4.19.13). Genes: ggt (MARI151_60599, A0A653XIU9)
  an N-terminal (5-L-glutamyl)-[peptide] + an alpha-amino acid = 5-L-glutamyl amino acid + an N-terminal L-alpha-aminoacyl-[peptide] [RHEA:23904]
  an S-substituted glutathione + H2O = an S-substituted L-cysteinylglycine + L-glutamate [RHEA:59468]
  glutathione + H2O = L-cysteinylglycine + L-glutamate [RHEA:28807]
